UDP-N-acetyl-alpha-D-glucosamine biosynthesis in Salipiger profundus

Class: Nucleotide-sugar biosynthesis. Proteins placed by automatic annotation (unreviewed entries).

Sub-pathway: UDP-N-acetyl-alpha-D-glucosamine from N-acetyl-alpha-D-glucosamine 1-phosphate
Step 1 of 1: UDP-N-acetylglucosamine diphosphorylase (EC 2.7.7.23); glucosamine-1-phosphate N-acetyltransferase (EC 2.3.1.157). Genes: glmU (Ga0080559_TMP4434, A0A1U7DAZ1)
  N-acetyl-alpha-D-glucosamine 1-phosphate + UTP + H(+) = UDP-N-acetyl-alpha-D-glucosamine + diphosphate [RHEA:13509]
  alpha-D-glucosamine 1-phosphate + acetyl-CoA = N-acetyl-alpha-D-glucosamine 1-phosphate + CoA + H(+) [RHEA:13725]
